Malonyl-CoA biosynthesis in Aquirhabdus parva

Class: Lipid metabolism. Proteins placed by automatic annotation (unreviewed entries).

Sub-pathway: malonyl-CoA from acetyl-CoA
Step 1 of 1: biotin carboxylase (EC 6.3.4.14). Genes: accC (HYN46_06835, A0A345PBE1)
  N(6)-biotinyl-L-lysyl-[protein] + hydrogencarbonate + ATP = N(6)-carboxybiotinyl-L-lysyl-[protein] + ADP + phosphate + H(+) [RHEA:13501]
Step 1 of 1: acetyl-CoA carboxytransferase (EC 2.1.3.15). Genes: accD (HYN46_03770, A0A345P445), accA (HYN46_12235, A0A345P8C8)
  N(6)-carboxybiotinyl-L-lysyl-[protein] + acetyl-CoA = N(6)-biotinyl-L-lysyl-[protein] + malonyl-CoA [RHEA:54728]
